L-tryptophan biosynthesis in Flavobacterium oncorhynchi

Class: Amino-acid biosynthesis. Proteins placed by automatic annotation (unreviewed entries).

Sub-pathway: L-tryptophan from chorismate
Step 2 of 5: anthranilate phosphoribosyltransferase (EC 2.4.2.18). Genes: trpD (B0A75_04035, A0A226I791)
  N-(5-phospho-beta-D-ribosyl)anthranilate + diphosphate = 5-phospho-alpha-D-ribose 1-diphosphate + anthranilate [RHEA:11768]
Step 3 of 5: phosphoribosylanthranilate isomerase (EC 5.3.1.24). Genes: trpF (B0A75_04025, A0A226I5X1)
  N-(5-phospho-beta-D-ribosyl)anthranilate = 1-(2-carboxyphenylamino)-1-deoxy-D-ribulose 5-phosphate [RHEA:21540]
Step 4 of 5: indole-3-glycerol-phosphate synthase (EC 4.1.1.48). Genes: trpC (B0A75_04030, A0A226I784)
  1-(2-carboxyphenylamino)-1-deoxy-D-ribulose 5-phosphate + H(+) = (1S,2R)-1-C-(indol-3-yl)glycerol 3-phosphate + CO2 + H2O [RHEA:23476]
Step 5 of 5: tryptophan synthase (EC 4.2.1.20). Genes: trpB (B0A75_04020, A0A226I7K6), trpA (B0A75_04005, A0A226I8C7)
  (1S,2R)-1-C-(indol-3-yl)glycerol 3-phosphate + L-serine = D-glyceraldehyde 3-phosphate + L-tryptophan + H2O [RHEA:10532]
